L-threonine degradation via oxydo-reductase pathway in Kribbella kalugense

Class: Amino-acid degradation. Proteins placed by automatic annotation (unreviewed entries).

Sub-pathway: glycine from L-threonine
Step 1 of 2: L-threonine 3-dehydrogenase (EC 1.1.1.103). Genes: tdh (EV650_4303, A0A4R7ZJ05)
  L-threonine + NAD(+) = (2S)-2-amino-3-oxobutanoate + NADH + H(+) [RHEA:13161]
Step 2 of 2: glycine C-acetyltransferase (EC 2.3.1.29). Genes: kbl (EV650_4304, A0A4R7ZMH2)
  glycine + acetyl-CoA = (2S)-2-amino-3-oxobutanoate + CoA [RHEA:20736]
